Organism: Streptomyces ipomoeae 91-03. Proteins placed by automatic annotation (unreviewed entries).

Other members. Genes: efp (STRIP9103_01485, L1L5Z4)

Pathway: polypeptide chain elongation (protein biosynthesis) in Streptomyces ipomoeae 91-03.
